Organism: Pseudochrobactrum asaccharolyticum. Proteins placed by automatic annotation (unreviewed entries).

Sub-pathway: dUMP from dCTP (dUTP route)
Step 2 of 2: dUTP diphosphatase (EC 3.6.1.23). Genes: dut (DFR47_106183, A0A366DSN3)
  dUTP + H2O = dUMP + diphosphate + H(+) [RHEA:10248]

Pathway: dUMP biosynthesis (pyrimidine metabolism) in Pseudochrobactrum asaccharolyticum.
